bisabolene biosynthesis (engineered) in Microchloropsis gaditana
Subsystem of 16bestgem Nannochloropsis gaditana, a genome-scale metabolic model of Microchloropsis gaditana. It holds 3 reactions and 22 genes.

1. isopentenyl-diphosphate delta-isomerase
   3-methylbut-3-en-1-yl diphosphate <-> prenyl diphosphate  (cytosol)
   Genes: (Naga_100015g76) or (Naga_100093g4)

2. farnesyl pyrophosphate synthase
   prenyl diphosphate + 3-methylbut-3-en-1-yl diphosphate -> geranyl diphosphate + diphosphate  (cytosol)
   Genes: (Naga_100052g15) or (Naga_100092g12) or (Naga_100019g42) or (Naga_100072g15) or (Naga_100002g113) or (Naga_100011g94) or (Naga_100556g2) or (Naga_100093g4) or (Naga_100004g170) or (Naga_100014g62) or (Naga_100014g71) or (Naga_100306g7) or (Naga_100072g15 and Naga_100004g170) or (Naga_100123g4) or (Naga_100205g11) or (Naga_100323g4) or (Naga_100087g8) or (Naga_100225g6) or (Naga_100023g39) or (Naga_101224g2 and Naga_100989g1) or (Naga_100813g4)

3. farnesyl pyrophosphate synthase
   geranyl diphosphate + 3-methylbut-3-en-1-yl diphosphate -> (2E,6E)-farnesyl diphosphate + diphosphate  (cytosol)
   Genes: (Naga_100019g42) or (Naga_100052g15) or (Naga_100002g113) or (Naga_100813g4)